Clusters of the STRING functional association network
Organism: Citrus sinensis

Mixed, incl. F-box associated, and Terpene cyclases, class 1, plant: A0A067DBJ1, A0A067DS06, A0A067F5H4, A0A067F638, A0A067FWJ8, A0A067G434
Mixed, incl. Golgin subfamily A member 5, and Protein of unknown function DUF2921: A0A067DG75, A0A067EGH8, A0A067FG90, A0A067FKT8, A0A067H9S2
Mixed, incl. Plantacyanin, and Terpene cyclases, class 1, plant: A0A067D644, A0A067DQ41, A0A067FEX9, A0A067G476, A0A067G5B7, A0A067G9F3, A0A067GWM9
Mixed, incl. Uncharacterized membrane protein At3g27390-like, and Terpene synthase, N-terminal domain: A0A067DRM3, A0A067EN00, A0A067ESH0, A0A067F9Y6, A0A067G3P8, A0A067G718, A0A067H0B2
Mostly uncharacterized, incl. Pathogenesis-related protein Bet v 1 family, and Stress up-regulated Nod 19: A0A067D6F7, A0A067D7J3, A0A067DAF3, A0A067DHS3, A0A067DPF4, A0A067DU78, A0A067DWX9, A0A067E227, A0A067EM42, A0A067ERA1, A0A067F0H7, A0A067F5D5, A0A067FE92, A0A067FMA9, A0A067G529, A0A067G5Q1, A0A067H0N8
Mostly uncharacterized, incl. Stress up-regulated Nod 19, and SAM domain (Sterile alpha motif): A0A067D6F7, A0A067D7J3, A0A067DHS3, A0A067DPF4, A0A067DU78, A0A067E227, A0A067EM42, A0A067ERA1, A0A067F5D5, A0A067FMA9, A0A067H0N8
Mixed, incl. Stress up-regulated Nod 19, and SAM domain (Sterile alpha motif): A0A067D7J3, A0A067DHS3, A0A067E227, A0A067ERA1, A0A067F5D5, A0A067H0N8
Mixed, incl. SOB-five-Like (SOFL) family, and Protein of unknown function DUF761, plant: A0A067CYT0, A0A067D1K8, A0A067DEW5, A0A067DVP9, A0A067FGJ9, A0A067FWT6, A0A067GB27, A0A067GB99, A0A067GJF8, A0A067GPC0
Mixed, incl. Protein of unknown function DUF761, plant, and Wall-associated receptor kinase, galacturonan-binding domain: A0A067CYT0, A0A067D1K8, A0A067DVP9, A0A067FGJ9, A0A067GB99
Mixed, incl. SOB-five-Like (SOFL) family, and Bet v I type allergen: A0A067DEW5, A0A067FWT6, A0A067GB27, A0A067GJF8, A0A067GPC0
Mixed, incl. Glutathione S-transferase L1/2/3, and Protein of unknown function DUF2921: A0A067CZB8, A0A067D8R1, A0A067DFB3, A0A067DG45, A0A067DH99, A0A067DI54, A0A067DN00, A0A067DN50, A0A067DWU6, A0A067E328, A0A067E3S2, A0A067E963, A0A067EC95, A0A067EFA0, A0A067EGA5, A0A067EXK0, A0A067F4P1, A0A067F550, A0A067F8J6, A0A067FH36, A0A067FMN3, A0A067FYL6, A0A067G8Q2, A0A067GF56, A0A067GNS3
Mixed, incl. Glutathione S-transferase L1/2/3, and Polygalacturonase QRT3-like: A0A067CZB8, A0A067D8R1, A0A067DN50, A0A067DWU6, A0A067E328, A0A067E3S2, A0A067E963, A0A067EGA5, A0A067EXK0, A0A067F4P1, A0A067F550, A0A067F8J6, A0A067FH36, A0A067FMN3, A0A067GF56
Mixed, incl. Polygalacturonase QRT3-like, and Protein of unknown function DUF2921: A0A067CZB8, A0A067DN50, A0A067DWU6, A0A067E328, A0A067E3S2, A0A067EXK0, A0A067F550, A0A067F8J6, A0A067FH36, A0A067GF56
Mixed, incl. Polygalacturonase QRT3-like, and Glutathione S-transferase L1/2/3: A0A067DN50, A0A067DWU6, A0A067E3S2, A0A067EXK0, A0A067F550
Mixed, incl. Negative regulation of protein catabolic process, and Protein of unknown function DUF2921: A0A067DFB3, A0A067DG45, A0A067DH99, A0A067DI54, A0A067DN00, A0A067EC95, A0A067EFA0, A0A067FYL6, A0A067G8Q2, A0A067GNS3
Mixed, incl. Protein of unknown function DUF2921, and Regulation of DNA-templated transcription, initiation: A0A067DFB3, A0A067DG45, A0A067DH99, A0A067EFA0, A0A067G8Q2
Mixed, incl. Terpene cyclase-like 1, C-terminal domain, and Rhamnogalacturonan endolyase activity: A0A067DRL4, A0A067DVR7, A0A067E557, A0A067EET2, A0A067ERL3, A0A067EVF4, A0A067FHZ2, A0A067G294, A0A067G442, A0A067GGE0, A0A067GHZ2, A0A067GIQ1, A0A067H182, A0A067H438
Terpene cyclase-like 1, C-terminal domain, and Terpene synthase, N-terminal domain: A0A067DRL4, A0A067DVR7, A0A067E557, A0A067FHZ2, A0A067G442
Mixed, incl. Rhamnogalacturonan endolyase activity, and Terpene cyclases, class 1, plant: A0A067EET2, A0A067G294, A0A067GHZ2, A0A067H182, A0A067H438
Mixed, incl. Oleosin, and GPI-anchored protein At5g19230-like: A0A067D1T4, A0A067DAA3, A0A067DCF8, A0A067DDC5, A0A067DEH9, A0A067DH35, A0A067E570, A0A067EGM8, A0A067EW86, A0A067F8H6, A0A067FX95
Mixed, incl. Oleosin, and GPI-anchored protein At5g19230-like: A0A067DCF8, A0A067DDC5, A0A067DEH9, A0A067E570, A0A067EW86, A0A067F8H6
Mixed, incl. BRO1 domain-containing protein BROX, and AIG1 family: A0A067D459, A0A067DNY3, A0A067DTM0, A0A067E1E8, A0A067E3G4, A0A067E4L9, A0A067E9X7, A0A067ELH8, A0A067EPY7, A0A067F2Q9, A0A067GA49
Mixed, incl. LURP-one-related, and BRCT domain superfamily: A0A067DTM0, A0A067E1E8, A0A067E3G4, A0A067E4L9, A0A067GA49
Mixed, incl. Rhamnogalacturonate lyase, and Ferritin-like domain: A0A067DBM2, A0A067DCN3, A0A067DDR9, A0A067DMH0, A0A067DU58, A0A067EPM3, A0A067EQV5, A0A067EQY5, A0A067F4K2, A0A067F985, A0A067FER7, A0A067FKD0, A0A067FRL1, A0A067FX04, A0A067FX88, A0A067G0T7, A0A067G2V7, A0A067G4J1, A0A067G922, A0A067G927, A0A067G9C0, A0A067GAC6, A0A067GBH2, A0A067GC70, A0A067GFY2, A0A067GFY7, A0A067GNS4, A0A067GNV6, A0A067GRF8, A0A067GRG2, A0A067GVA6, A0A067H0P6, A0A067H0P7, A0A067H135
Mixed, incl. Rhamnogalacturonate lyase family, and Ferritin-like domain: A0A067DBM2, A0A067DCN3, A0A067DDR9, A0A067DMH0, A0A067DU58, A0A067EQV5, A0A067EQY5, A0A067F4K2, A0A067F985, A0A067FRL1, A0A067FX04, A0A067FX88, A0A067G0T7, A0A067G2V7, A0A067G922, A0A067G9C0, A0A067GBH2, A0A067GC70, A0A067GFY2, A0A067GFY7, A0A067GNS4, A0A067GNV6, A0A067GRF8, A0A067GRG2, A0A067GVA6, A0A067H0P6, A0A067H0P7, A0A067H135
Mixed, incl. Rhamnogalacturonate lyase family, and Calcium ion import: A0A067DBM2, A0A067DCN3, A0A067DDR9, A0A067DMH0, A0A067DU58, A0A067EQV5, A0A067EQY5, A0A067F4K2, A0A067F985, A0A067FRL1, A0A067FX04, A0A067G0T7, A0A067G2V7, A0A067GBH2, A0A067GC70, A0A067GFY2, A0A067GFY7, A0A067GNS4, A0A067GNV6, A0A067GRF8, A0A067GVA6, A0A067H0P7, A0A067H135
Mixed, incl. Rhamnogalacturonate lyase family, and Calcium ion import: A0A067EQY5, A0A067F4K2, A0A067F985, A0A067FRL1, A0A067GBH2, A0A067GC70, A0A067GNS4, A0A067H135
Mixed, incl. Rhamnogalacturonate lyase family, and Ferritin-like domain: A0A067DBM2, A0A067DCN3, A0A067DDR9, A0A067DMH0, A0A067DU58, A0A067EQV5, A0A067FX04, A0A067G0T7, A0A067GNV6, A0A067GRF8, A0A067GVA6
Mixed, incl. Plantacyanin, and Dynamin GTPase effector domain: A0A067DDR9, A0A067DU58, A0A067FX04, A0A067GNV6, A0A067GVA6
Mixed, incl. Terpene synthase, N-terminal domain superfamily, and Terpene synthase, metal-binding domain: A0A067D011, A0A067D361, A0A067D4D5, A0A067D6X8, A0A067D7Z2, A0A067D9X3, A0A067DB98, A0A067DBE8, A0A067DBX6, A0A067DC31, A0A067DF26, A0A067DFB1, A0A067DFU1, A0A067DIR6, A0A067DJ25, A0A067DJ51, A0A067DLQ3, A0A067DME6, A0A067DMK1, A0A067DTE4, A0A067DTH1, A0A067DVL0, A0A067DWS6, A0A067DXT3, A0A067DZC2, A0A067E1M3, A0A067E4Y3, A0A067E5H9, A0A067EDU5, A0A067EER8, A0A067EZ41, A0A067EZR2, A0A067F2U5, A0A067F8L6, A0A067F929, A0A067FAX8, A0A067FS19, A0A067FU00, A0A067FV63, A0A067G0K5, A0A067G7S4, A0A067GCM4, A0A067GND0, A0A067GY34, A0A067GZZ7, A0A067H5I5, A0A067HC35
Mixed, incl. Terpene synthase, N-terminal domain, and Terpene synthase, metal-binding domain: A0A067D011, A0A067D361, A0A067D6X8, A0A067D7Z2, A0A067DB98, A0A067DC31, A0A067DF26, A0A067DFB1, A0A067DFU1, A0A067DIR6, A0A067DJ25, A0A067DJ51, A0A067DME6, A0A067DMK1, A0A067DTH1, A0A067DXT3, A0A067E1M3, A0A067E4Y3, A0A067EZ41, A0A067EZR2, A0A067F2U5, A0A067F8L6, A0A067FAX8, A0A067FU00, A0A067FV63, A0A067G7S4, A0A067GCM4, A0A067GND0, A0A067GZZ7
Mixed, incl. Terpene synthase, N-terminal domain, and Vacuolar protein sorting-associated protein 62: A0A067D011, A0A067D6X8, A0A067D7Z2, A0A067DB98, A0A067DC31, A0A067DF26, A0A067DFB1, A0A067DFU1, A0A067DIR6, A0A067DJ51, A0A067DMK1, A0A067DTH1, A0A067DXT3, A0A067EZ41, A0A067F2U5, A0A067FAX8, A0A067FU00, A0A067FV63, A0A067G7S4, A0A067GZZ7
Mixed, incl. Terpene synthase, N-terminal domain, and Vacuolar protein sorting-associated protein 62: A0A067D011, A0A067D6X8, A0A067D7Z2, A0A067DC31, A0A067DF26, A0A067DFU1, A0A067DIR6, A0A067DJ51, A0A067DMK1, A0A067DXT3, A0A067EZ41, A0A067F2U5, A0A067FAX8, A0A067FU00, A0A067GZZ7
Terpene synthase, N-terminal domain, and Recognition of pollen: A0A067D7Z2, A0A067DIR6, A0A067DJ51, A0A067EZ41, A0A067FU00
Mixed, incl. Protein MIZU-KUSSEI 1-like, plant, and Terpene synthase, metal-binding domain: A0A067D011, A0A067D6X8, A0A067DC31, A0A067DF26, A0A067DXT3, A0A067F2U5, A0A067GZZ7
Protein oxidation, and Zinc chaperone CobW-like, C-terminal: A0A067EMV4, A0A067FIW3, A0A067FQ61, A0A067GV15, A0A067H2L7
EG45-like domain containing protein, plant, and Terpene synthase, N-terminal domain: A0A067DB98, A0A067DFB1, A0A067DTH1, A0A067FV63, A0A067G7S4
Mixed, incl. VASCULAR-RELATED UNKNOWN PROTEIN, and Protein PELPK2: A0A067DJ25, A0A067E1M3, A0A067EZR2, A0A067F8L6, A0A067GND0
Mostly uncharacterized, incl. Acylglycerol transport, and Formate metabolic process: A0A067D4D5, A0A067D9X3, A0A067DBE8, A0A067DBX6, A0A067DLQ3, A0A067DTE4, A0A067DVL0, A0A067DWS6, A0A067DZC2, A0A067E5H9, A0A067EDU5, A0A067EER8, A0A067F929, A0A067FS19, A0A067G0K5, A0A067GY34, A0A067H5I5, A0A067HC35
Mixed, incl. Protein FERTILITY RESTORER RF2-like, and Response to benzoic acid: A0A067D9X3, A0A067DBX6, A0A067DTE4, A0A067DVL0, A0A067E5H9, A0A067EDU5, A0A067EER8, A0A067F929, A0A067G0K5, A0A067H5I5
